One subsystem of EMBL GEMs Intrasporangium oryzae NRRL B 24470, a genome-scale metabolic model of Intrasporangium oryzae NRRL B 24470: 19 reactions and 23 genes.
The model file names no subsystems; reactions are grouped by the subsystem or pathway that their identifiers have in BiGG, VMH, KEGG or MetaCyc, so a group may be only a fragment of its pathway.

reaction | equation | compartment | EC | gene rule | PMID
Adenylosuccinate synthase | L-Aspartate + GTP + IMP => N6-(1,2-Dicarboxyethyl)-AMP + GDP + 2 H+ + Phosphate | cytosol | 6.3.4.4 | WP_034807174.1 | -
Adenylsuccinate lyase | N6-(1,2-Dicarboxyethyl)-AMP <=> AMP + Fumarate | cytosol | 4.3.2.2 | WP_034803640.1 | -
Adenylosuccinate lyase | (S)-2-[5-Amino-1-(5-phospho-D-ribosyl)imidazole-4-carboxamido]succinate <=> 5-Amino-1-(5-Phospho-D-ribosyl)imidazole-4-carboxamide + Fumarate | cytosol | 4.3.2.2 | WP_034803640.1 | -
Phosphoribosylaminoimidazolecarboxamide formyltransferase | 10-Formyltetrahydrofolate + 5-Amino-1-(5-Phospho-D-ribosyl)imidazole-4-carboxamide <=> 5-Formamido-1-(5-phospho-D-ribosyl)imidazole-4-carboxamide + 5,6,7,8-Tetrahydrofolate | cytosol | 2.1.2.3 | WP_034802082.1 | -
IMP cyclohydrolase | H2O + IMP <=> 5-Formamido-1-(5-phospho-D-ribosyl)imidazole-4-carboxamide | cytosol | 3.5.4.10 | WP_034802082.1 | -
Phosphoribosylglycinamide formyltransferase | 10-Formyltetrahydrofolate + N1-(5-Phospho-D-ribosyl)glycinamide <=> N2-Formyl-N1-(5-phospho-D-ribosyl)glycinamide + H+ + 5,6,7,8-Tetrahydrofolate | cytosol | 2.1.2.2 | WP_034802085.1 | -
Phosphoribosylformylglycinamidine synthase | ATP + N2-Formyl-N1-(5-phospho-D-ribosyl)glycinamide + L-Glutamine + H2O => ADP + 2-(Formamido)-N1-(5-phospho-D-ribosyl)acetamidine + L-Glutamate + H+ + Phosphate | cytosol | 6.3.5.3 | WP_051510594.1 | -
Phosphoribosylaminoimidazole synthase | ATP + 2-(Formamido)-N1-(5-phospho-D-ribosyl)acetamidine => ADP + 5-amino-1-(5-phospho-D-ribosyl)imidazole + 2 H+ + Phosphate | cytosol | 6.3.3.1 | WP_034807202.1 | -
Aspartate carbamoyltransferase | L-Aspartate + Carbamoyl phosphate => N-Carbamoyl-L-aspartate + H+ + Phosphate | cytosol | 2.1.3.2 | WP_051510088.1 | -
Dihydroorotase | (S)-Dihydroorotate + H2O <=> N-Carbamoyl-L-aspartate + H+ | cytosol | 3.5.2.3 | WP_034801847.1 | -
CTP synthase (glutamine) | ATP + L-Glutamine + H2O + UTP => ADP + CTP + L-Glutamate + 2 H+ + Phosphate | cytosol | 6.3.4.2 | WP_051510098.1 | -
Dihydroorotic acid (menaquinone-8) | (S)-Dihydroorotate + Menaquinone 8 => Menaquinol 8 + Orotate | cytosol | - | WP_034801841.1 and WP_034801843.1 | -
Orotate phosphoribosyltransferase | Orotidine 5'-phosphate + Diphosphate <=> Orotate + 5-Phospho-alpha-D-ribose 1-diphosphate | cytosol | 2.4.2.10 | WP_034806424.1 | -
Glutamine phosphoribosyldiphosphate amidotransferase | L-Glutamine + H2O + 5-Phospho-alpha-D-ribose 1-diphosphate => L-Glutamate + Diphosphate + 5-Phospho-beta-D-ribosylamine | cytosol | 2.4.2.14 | WP_034806523.1 or WP_034807200.1 | -
Phosphoribosylglycinamide synthase | ATP + Glycine + 5-Phospho-beta-D-ribosylamine <=> ADP + N1-(5-Phospho-D-ribosyl)glycinamide + H+ + Phosphate | cytosol | 6.3.4.13 | WP_034807182.1 | -
IMP dehydrogenase | H2O + IMP + Nicotinamide adenine dinucleotide => H+ + Nicotinamide adenine dinucleotide - reduced + Xanthosine 5'-phosphate | cytosol | 1.1.1.205 | WP_034809334.1 or WP_034810088.1 or (WP_034802743.1 and WP_034809333.1 and WP_034809334.1) | -
GMP synthase | ATP + L-Glutamine + H2O + Xanthosine 5'-phosphate => AMP + L-Glutamate + GMP + 2 H+ + Diphosphate | cytosol | 6.3.5.2 | WP_034806002.1 or WP_034809346.1 | -
Orotidine-5'-phosphate decarboxylase | H+ + Orotidine 5'-phosphate => CO2 + UMP | cytosol | 4.1.1.23 | WP_034801839.1 | -
Phosphoribosylaminoimidazolesuccinocarboxamide synthase | 5-amino-1-(5-phospho-D-ribosyl)imidazole-4-carboxylate + L-Aspartate + ATP => (S)-2-[5-Amino-1-(5-phospho-D-ribosyl)imidazole-4-carboxamido]succinate + ADP + H+ + Phosphate | cytosol | 6.3.2.6 | WP_034807184.1 | -

Subsystem: Purine and Pyrimidine Biosynthesis